Pathway: Neuroactive ligand signaling - Monomorium pharaonis (pharaoh ant)
KEGG pathway mpha04082
Organism: Monomorium pharaonis (pharaoh ant) (Eukaryotes > Animals > Insects > Hymenoptera)
The steps and any description are KEGG's general ones. This genome's genes are matched to them by orthology.
Class: Environmental Information Processing > Signaling molecules and interaction

Interactions and regulation (reference wiring, genes placed by orthology):
  Key: -> activation, -| inhibition, => induced expression, =| repressed expression, --- binding, -+- dissociation, ..> indirect effect, -/- lost interaction, ... state change.
  Galphaq -> Plc21C/105830935 [PLCB]/105840064 [PLCB]
  Plc21C/105830935 [PLCB]/105840064 [PLCB] is linked to Pkc53E via Diacylglycerol
  L-Glutamate is linked to mGluR/105839061 [GRM8], Nmdar1/Nmdar2/105834443 [GRIN3A], GluRIB/105836157 [GRIA2] and Eaat2 group (Eaat2, 105839746 [SLC1A1], 105833301 [SLC1A2], 105837468 [SLC1A3]) (relation type not given)
  mGluR/105839061 [GRM8] -> Gbeta5 group (Gbeta5, Galphai, Galphao, Gbeta13F, Ggamma30A, Ggamma1)
  Gbeta5 group -| Adcy2 group (Adcy2, Ac3, Adcy8, Ac13E, 105838640 [ADCY5])
  Calcium cation/Sodium cation is linked to Nmdar1/Nmdar2/105834443 [GRIN3A] (relation type not given)
  Sodium cation is linked to GluRIB/105836157 [GRIA2] (relation type not given)
  Galphas -> Adcy2 group
  Adcy2 group is linked to Pka-C1/105830981 [PKA] via 3',5'-Cyclic AMP
  L-Adrenaline/L-Noradrenaline is linked to Vmat/105829532 [SLC18A1_2] (relation type not given)
  L-Glutamate is linked to VGlut (relation type not given)
  Histamine is linked to Vmat/105829532 [SLC18A1_2] (relation type not given)
  4-Aminobutanoate is linked to GABA-B-R2/GABA-B-R3/GABA-B-R1, Grd group (Grd, Lcch3, Rdl, 105836175 [GABRA]) and Gat-1B/105836202 [SLC6A1]/105836910 [SLC6A1] (relation type not given)
  GABA-B-R2/GABA-B-R3/GABA-B-R1 -> Gbeta5 group
  Glycine is linked to 105837154 [SLC6A5_9]/105837818 [SLC6A5_9] (relation type not given)
  4-Aminobutanoate is linked to VGAT (relation type not given)
  Acetylcholine is linked to mAChR-A/mAChR-B (relation type not given)
  mAChR-A/mAChR-B -> Galphaq
  Glycine is linked to VGAT (relation type not given)
  Adenosine is linked to 105831079 [ADORA2A]/105837027 [ADORA2A] (relation type not given)
  105831079 [ADORA2A]/105837027 [ADORA2A] -> Gbeta5 group
  ATP is linked to MFS18 (relation type not given)
  Dopamine is linked to Dop1, Dop2R and DAT (relation type not given)
  Dop1 -> Galphaq
  Dop2R -> Gbeta5 group
  Gbeta5 group -| 105838640 [ADCY5]
  Galphas -> 105838640 [ADCY5]
  105838640 [ADCY5] is linked to Pka-C1/105830981 [PKA] via 3',5'-Cyclic AMP
  Dopamine is linked to Vmat/105829532 [SLC18A1_2] (relation type not given)
  Serotonin is linked to 5-HT2B/5-HT2A, 5-HT7 and 5-HT1 (relation type not given)
  5-HT1 -> Gbeta5 group
  5-HT7 -> Galphas
  5-HT2B/5-HT2A -> Galphaq
  105832556 [TACR3]/105833056 [TACR3] -> Galphaq
  Serotonin is linked to Vmat/105829532 [SLC18A1_2] (relation type not given)

Genes:
  Galphaq (105835866): guanine nucleotide-binding protein G(q) subunit alpha isoform X1 [K04634]
  Plc21C (105828203): 1-phosphatidylinositol 4,5-bisphosphate phosphodiesterase classes I and II isoform X1 [K05858; EC 3.1.4.11]
  105830935: 1-phosphatidylinositol 4,5-bisphosphate phosphodiesterase isoform X2 [K05858; EC 3.1.4.11]
  105840064: 1-phosphatidylinositol 4,5-bisphosphate phosphodiesterase isoform X4 [K05858; EC 3.1.4.11]
  Pkc53E (105833362): protein kinase C, brain isozyme isoform X1 [K02677; EC 2.7.11.13]
  Galphas (105839094): guanine nucleotide-binding protein G(s) subunit alpha [K04632]
  Adcy2 (105835065): adenylate cyclase type 2 isoform X1 [K08042; EC 4.6.1.1]
  Ac3 (105830745): adenylate cyclase type 3 [K08043; EC 4.6.1.1]
  105838640: adenylate cyclase type 6 [K08045; EC 4.6.1.1]
  Adcy8 (105831878): adenylyl cyclase 78C isoform X1 [K08048; EC 4.6.1.1]
  Ac13E (105838352): adenylate cyclase type 9 [K08049; EC 4.6.1.1]
  105830981: cAMP-dependent protein kinase catalytic subunit beta [K04345; EC 2.7.11.11]
  Pka-C1 (105835161): cAMP-dependent protein kinase catalytic subunit 1 [K04345; EC 2.7.11.11]
  mGluR (105836062): metabotropic glutamate receptor isoform X1 [K04606]
  105839061: metabotropic glutamate receptor 8 isoform X1 [K04610]
  Galphai (105835934): guanine nucleotide-binding protein G(i) subunit alpha isoform X1 [K04630]
  Galphao (105830461): guanine nucleotide-binding protein G(o) subunit alpha [K04534]
  Gbeta13F (105837922): guanine nucleotide-binding protein G(I)/G(S)/G(T) subunit beta-1 [K04536]
  Gbeta5 (105832417): guanine nucleotide-binding protein subunit beta-5 [K04539]
  Ggamma1 (105840929): guanine nucleotide-binding protein subunit gamma-1 [K04347]
  Ggamma30A (105837076): guanine nucleotide-binding protein subunit gamma-e [K04547]
  Nmdar1 (105832305): glutamate [NMDA] receptor subunit 1 [K05208]
  Nmdar2 (105837285): glutamate receptor ionotropic, NMDA 2B isoform X4 [K05210]
  105834443: uncharacterized protein LOC105834443 isoform X1 [K05213]
  105836157: uncharacterized protein LOC105836157 [K05198]
  GluRIB (105838939): glutamate receptor 1 isoform X1 [K05199]
  105839746: excitatory amino acid transporter 3 [K05612]
  105833301: excitatory amino acid transporter [K05613]
  Eaat2 (105836054): excitatory amino acid transporter isoform X1 [K05613]
  105837468: excitatory amino acid transporter 1 isoform X1 [K05614]
  VGlut (105830989): vesicular glutamate transporter 1 [K12302]
  GABA-B-R2 (105830662): gamma-aminobutyric acid type B receptor subunit 2 [K04615]
  GABA-B-R3 (105836055): uncharacterized protein LOC105836055 isoform X1 [K04615]
  GABA-B-R1 (105840002): gamma-aminobutyric acid type B receptor subunit 1 isoform X2 [K04615]
  105836175: gamma-aminobutyric acid receptor alpha-like isoform X2 [K05175]
  Grd (105838191): gamma-aminobutyric acid receptor alpha-like [K05175]
  Lcch3 (105836172): gamma-aminobutyric acid receptor subunit beta-like [K05181]
  Rdl (105839323): gamma-aminobutyric acid receptor subunit beta isoform X2 [K05181]
  Gat-1B (105835702): sodium- and chloride-dependent GABA transporter 1 isoform X1 [K05034]
  105836202: sodium- and chloride-dependent GABA transporter 1 [K05034]
  105836910: sodium- and chloride-dependent GABA transporter 1 isoform X1 [K05034]
  VGAT (105833550): vesicular inhibitory amino acid transporter [K15015]
  105837154: sodium- and chloride-dependent glycine transporter 1 isoform X1 [K05038]
  105837818: sodium-dependent nutrient amino acid transporter 1 [K05038]
  mAChR-A (105830034): muscarinic acetylcholine receptor DM1 isoform X1 [K04131]
  mAChR-B (105832554): muscarinic acetylcholine receptor gar-2 isoform X1 [K04131]
  105831072: acetylcholinesterase isoform X1 [K01049; EC 3.1.1.7]
  105839497: acetylcholinesterase [K01049; EC 3.1.1.7]
  ChT (105829381): high-affinity choline transporter 1 [K14387]
  105837690: high affinity choline transporter 1 [K14387]
  ChAT (105831894): choline O-acetyltransferase [K14636]
  VAChT (118644029): vesicular acetylcholine transporter [K14636]
  Dop1 (105839922): dopamine receptor 1 isoform X2 [K04144]
  Dop2R (105840067): dopamine D2-like receptor isoform X1 [K04145]
  DAT (105832387): sodium-dependent dopamine transporter isoform X1 [K05036]
  105829532: synaptic vesicular amine transporter [K08155]
  Vmat (105837155): synaptic vesicular amine transporter [K08155]
  5-HT2B (105838202): muscarinic acetylcholine receptor M3 isoform X1 [K04157]
  5-HT2A (105838203): 5-hydroxytryptamine receptor 2B isoform X1 [K04157]
  5-HT7 (105837049): 5-hydroxytryptamine receptor 1 [K04163]
  5-HT1 (105832354): 5-hydroxytryptamine receptor 2A [K04153]
  105831079: adenosine receptor A2b isoform X1 [K04266]
  105837027: adenosine receptor A2b isoform X1 [K04266]
  MFS18 (105831553): solute carrier family 17 member 9 isoform X1 [K12303]
  105832556: tachykinin-like peptides receptor 86C [K04224]
  105833056: tachykinin-like peptides receptor 99D isoform X1 [K04224]
